Organism: Parasphingorhabdus halotolerans. Proteins placed by automatic annotation (unreviewed entries).

Sub-pathway: sulfite from sulfate
Step 1 of 3: sulfate adenylyltransferase (EC 2.7.7.4). Genes: cysD (HF685_04945, A0A6H2DKI4)
  sulfate + ATP + H(+) = adenosine 5'-phosphosulfate + diphosphate [RHEA:18133]
Step 1 of 3: sulfate adenylyltransferase (EC 2.7.7.4); adenylyl-sulfate kinase (EC 2.7.1.25). Genes: cysN (HF685_04950, A0A6H2DJ55)
  sulfate + ATP + H(+) = adenosine 5'-phosphosulfate + diphosphate [RHEA:18133]
  adenosine 5'-phosphosulfate + ATP = 3'-phosphoadenylyl sulfate + ADP + H(+) [RHEA:24152]

Pathway: hydrogen sulfide biosynthesis (sulfur metabolism) in Parasphingorhabdus halotolerans.
